Organism: Micromonas commoda
Source: MapMan bin assignment (PLAZA 5.0)

Genes assigned to this bin (3):
- MCO04G078
- MCO07G281
- MCO05G131

MapMan bin: Enzyme classification > EC_1 oxidoreductases > EC_1.2 oxidoreductase acting on aldehyde or oxo group of donor
Identifier: 50.1.2
Parent bin: Enzyme classification > EC_1 oxidoreductases
